A KEGG organism pathway
Organism: Corynebacterium riegelii (Prokaryotes > Bacteria > Actinomycetota > Corynebacterium)
Projected from a reference pathway through KEGG orthologs, so not all of it need apply to this organism.
Only part of this genome's gene assignments is listed here.

## Reaction sequence 1
(1) 5-Phospho-alpha-D-ribose 1-diphosphate <=> 1-(5-Phospho-D-ribosyl)-ATP. 1-(5-Phospho-D-ribosyl)-ATP + Diphosphate <=> ATP + 5-Phospho-alpha-D-ribose 1-diphosphate (R01071, EC 2.4.2.17). Catalysed by ATP phosphoribosyltransferase: AK829_03425.
(2) 1-(5-Phospho-D-ribosyl)-ATP => Phosphoribosyl-AMP. 1-(5-Phospho-D-ribosyl)-ATP + H2O <=> Phosphoribosyl-AMP + Diphosphate (R04035, EC 3.6.1.31). Catalysed by phosphoribosyl-ATP pyrophosphohydrolase: hisE (AK829_03420).
(3) Phosphoribosyl-AMP => 5-(5-Phospho-D-ribosylaminoformimino)-1-(5-phosphoribosyl)-imidazole-4-carboxamide. Phosphoribosyl-AMP + H2O <=> 5-(5-Phospho-D-ribosylaminoformimino)-1-(5-phosphoribosyl)-imidazole-4-carboxamide (R04037, EC 3.5.4.19). Catalysed by phosphoribosyl-AMP cyclohydrolase: AK829_01835.
(4) 5-(5-Phospho-D-ribosylaminoformimino)-1-(5-phosphoribosyl)-imidazole-4-carboxamide <=> N-(5'-Phospho-D-1'-ribulosylformimino)-5-amino-1-(5''-phospho-D-ribosyl)-4-imidazolecarboxamide (R04640, EC 5.3.1.16). Catalysed by phosphoribosyl isomerase A: AK829_01820.
(5) N-(5'-Phospho-D-1'-ribulosylformimino)-5-amino-1-(5''-phospho-D-ribosyl)-4-imidazolecarboxamide => D-erythro-1-(Imidazol-4-yl)glycerol 3-phosphate. N-(5'-Phospho-D-1'-ribulosylformimino)-5-amino-1-(5''-phospho-D-ribosyl)-4-imidazolecarboxamide + L-Glutamine <=> D-erythro-1-(Imidazol-4-yl)glycerol 3-phosphate + 1-(5'-Phosphoribosyl)-5-amino-4-imidazolecarboxamide + L-Glutamate (R04558, EC 4.3.2.10). Catalysed by imidazole glycerol-phosphate synthase subunit HisF: AK829_01830; imidazole glycerol-phosphate synthase subunit HisH: AK829_01815.
(6) D-erythro-1-(Imidazol-4-yl)glycerol 3-phosphate => 3-(Imidazol-4-yl)-2-oxopropyl phosphate. D-erythro-1-(Imidazol-4-yl)glycerol 3-phosphate <=> 3-(Imidazol-4-yl)-2-oxopropyl phosphate + H2O (R03457, EC 4.2.1.19). Catalysed by imidazoleglycerol-phosphate dehydratase: AK829_01805.
(7) 3-(Imidazol-4-yl)-2-oxopropyl phosphate <=> L-Histidinol phosphate. L-Histidinol phosphate + 2-Oxoglutarate <=> 3-(Imidazol-4-yl)-2-oxopropyl phosphate + L-Glutamate (R03243, EC 2.6.1.9). Catalysed by histidinol-phosphate aminotransferase: AK829_01800, AK829_05650.
(8) L-Histidinol phosphate => L-Histidinol. L-Histidinol phosphate + H2O <=> L-Histidinol + Orthophosphate (R03013, EC 3.1.3.15). Catalysed by histidinol-phosphatase: AK829_06640.
(9) L-Histidinol => L-Histidinal. L-Histidinol + NAD+ <=> L-Histidinal + NADH + H+ (R03012, EC 1.1.1.23). Catalysed by histidinol dehydrogenase: AK829_01795.
(10) L-Histidinal => L-Histidine. L-Histidinal + H2O + NAD+ <=> L-Histidine + NADH + H+ (R01163, EC 1.1.1.23). Catalysed by histidinol dehydrogenase: AK829_01795.

## Reaction sequence 2 (genes listed for only part of it)
(1) L-Histidine => Urocanate. L-Histidine <=> Urocanate + Ammonia (R01168, EC 4.3.1.3). Catalysed by histidine ammonia-lyase: AK829_10650.
(2) Urocanate => 4-Imidazolone-5-propanoate. 4-Imidazolone-5-propanoate <=> Urocanate + H2O (R02914, EC 4.2.1.49). Catalysed by urocanate hydratase: AK829_10645.
(3) 4-Imidazolone-5-propanoate => N-Formimino-L-glutamate. 4-Imidazolone-5-propanoate + H2O <=> N-Formimino-L-glutamate (R02288, EC 3.5.2.7). Catalysed by imidazolonepropionase: AK829_10640.
(4) N-Formimino-L-glutamate => N-Formyl-L-glutamate. Reaction R02286.
(5) N-Formyl-L-glutamate => L-Glutamate. Reaction R00525.
- Alternative to steps 4-5: N-Formimino-L-glutamate => L-Glutamate. N-Formimino-L-glutamate + H2O <=> L-Glutamate + Formamide (R02285, EC 3.5.3.8). Catalysed by formiminoglutamase: AK829_10660.

Name of this pathway: Histidine metabolism - Corynebacterium riegelii
KEGG pathway crie00340
Class: Metabolism > Amino acid metabolism

## Modules complete in this genome
- Histidine biosynthesis, PRPP => histidine (M00026)
- Histidine degradation, histidine => N-formiminoglutamate => glutamate (M00045)
